A KEGG organism pathway
Organism: Allomuricauda ruestringensis (Prokaryotes > Bacteria > Bacteroidota > Flagellimonas)
Genes are placed on KEGG's reference pathway by orthology. The organism may not use every step.

Genes:
- Murru_0660: preprotein translocase, SecY subunit [K03076]
- Murru_2158: preprotein translocase, SecE subunit [K03073]
- Murru_0854: preprotein translocase, SecG subunit [K03075]
- Murru_0500: protein-export membrane protein SecD [K12257]
- Murru_3053: preprotein translocase, YajC subunit [K03210]
- Murru_2361: Membrane protein oxaA [K03217]
- Murru_0313: Protein translocase subunit secA [K03070; EC 7.4.2.8]
- Murru_0634: signal recognition particle protein [K03106; EC 3.6.5.4]
- Murru_R0048: RNA component of signal recognition particle [K01983]
- Murru_2208: signal recognition particle-docking protein FtsY [K03110]
- Murru_1349: Sec-independent protein translocase protein tatA/E-like protein [K03116]
- Murru_2078: sec-independent translocation protein mttA/Hcf106 [K03116]
- Murru_0303: Sec-independent protein translocase, TatC subunit [K03118]
- Murru_0254: signal peptidase I [K03100; EC 3.4.21.89]
- Murru_1120: Lipoprotein signal peptidase [K03101; EC 3.4.23.36]

This pathway is Protein export - Allomuricauda ruestringensis.
KEGG pathway mrs03060
Class: Genetic Information Processing > Folding, sorting and degradation

The protein export is the active transport of proteins from the cytoplasm to the exterior of the cell, or to the periplasmic compartment in Gram-negative bacteria. The sec dependent pathway is the general protein export system that transports newly synthesized proteins into or across the cell membrane. The translocation channel is formed from a conserved trimeric membrane protein complex, called the Sec61/SecY complex. The twin-arginine translocation (Tat) pathway is another protein transport system that transports folded proteins in bacteria, archaea, and chloroplasts. Many Tat systems comprise three functionally different membrane proteins, TatA, TatB, and TatC, but TatA and TatE seem to have overlapping functions, with TatA having by far the more important role.
